A KEGG organism pathway
Organism: Polaribacter batillariae (Prokaryotes > Bacteria > Bacteroidota > Polaribacter)
The steps and any description are KEGG's general ones. This genome's genes are matched to them by orthology.

Genes
  JL193_13040: DUF4981 domain-containing protein [K01190; EC 3.2.1.23]
  JL193_06375: DUF4981 domain-containing protein [K01190; EC 3.2.1.23]
  JL193_13045: family 20 glycosylhydrolase [K12373; EC 3.2.1.52]
  JL193_13520: family 20 glycosylhydrolase [K12373; EC 3.2.1.52]
  JL193_08690: family 20 glycosylhydrolase [K12373; EC 3.2.1.52]
  JL193_13050: alpha-L-fucosidase [K01206; EC 3.2.1.51]
  JL193_13060: alpha-L-fucosidase [K01206; EC 3.2.1.51]
  JL193_03980: alpha-L-fucosidase [K01206; EC 3.2.1.51]
  JL193_04275: alpha-L-fucosidase [K01206; EC 3.2.1.51]
  JL193_05600: alpha-L-fucosidase [K01206; EC 3.2.1.51]
  JL193_05605: alpha-L-fucosidase [K01206; EC 3.2.1.51]
  JL193_05840: glycoside hydrolase family 95 protein [K15923; EC 3.2.1.51]
  JL193_03735: N(4)-(beta-N-acetylglucosaminyl)-L-asparaginase [K01444; EC 3.5.1.26]
  JL193_04095: glycoside hydrolase family 30 protein [K01201; EC 3.2.1.45]

The pathway described above: Other glycan degradation - Polaribacter batillariae
KEGG pathway pbat00511
Class: Metabolism > Glycan biosynthesis and metabolism
